CDP-diacylglycerol biosynthesis in Comamonas kerstersii

Class: Phospholipid metabolism. Proteins placed by automatic annotation (unreviewed entries).

Sub-pathway: CDP-diacylglycerol from sn-glycerol 3-phosphate
Step 3 of 3: phosphatidate cytidylyltransferase (EC 2.7.7.41). Genes: AS359_09850 (A0A0W7Z0V6)
  a 1,2-diacyl-sn-glycero-3-phosphate + CTP + H(+) = a CDP-1,2-diacyl-sn-glycerol + diphosphate [RHEA:16229]
